Pentose phosphate pathway in Poseidonocella sedimentorum KMM 9023 NRIC 0796 JCM 17311 KCTC 23692
Subsystem of EMBL GEMs Poseidonocella sedimentorum KMM 9023 NRIC 0796 JCM 17311 KCTC 23692, a genome-scale metabolic model of Poseidonocella sedimentorum KMM 9023 NRIC 0796 JCM 17311 KCTC 23692. It holds 11 reactions and 11 genes.
The model file names no subsystems; reactions are grouped by the subsystem or pathway that their identifiers have in BiGG, VMH, KEGG or MetaCyc, so a group may be only a fragment of its pathway.

1. Glucose 6-phosphate dehydrogenase, EC 1.1.1.49
   D-Glucose 6-phosphate + NADP+ <-> 6-phospho-D-glucono-1,5-lactone + H+ + NADPH  (cytosol)
   Genes: WP_092075605.1

2. 6-phosphogluconolactonase, EC 3.1.1.31
   6-phospho-D-glucono-1,5-lactone + H2O -> 6-Phospho-D-gluconate + H+  (cytosol)
   Genes: WP_092075607.1

3. 6-phosphogluconate dehydratase, EC 4.2.1.12
   6-Phospho-D-gluconate -> 2-Dehydro-3-deoxy-D-gluconate 6-phosphate + H2O  (cytosol)
   Genes: WP_092077817.1

4. 2-dehydro-3-deoxy-phosphogluconate aldolase, EC 4.1.2.55
   2-Dehydro-3-deoxy-D-gluconate 6-phosphate -> Glyceraldehyde 3-phosphate + Pyruvate  (cytosol)
   Genes: WP_092077814.1

5. Transaldolase, EC 2.2.1.2
   Glyceraldehyde 3-phosphate + Sedoheptulose 7-phosphate <-> D-Erythrose 4-phosphate + D-Fructose 6-phosphate  (cytosol)
   Genes: WP_092077277.1

6. Transketolase, EC 2.2.1.1
   D-Erythrose 4-phosphate + D-Xylulose 5-phosphate <-> D-Fructose 6-phosphate + Glyceraldehyde 3-phosphate  (cytosol)
   Genes: WP_092075781.1 or (WP_092078310.1 and WP_092078313.1)

7. Transketolase, EC 2.2.1.1
   Alpha-D-Ribose 5-phosphate + D-Xylulose 5-phosphate <-> Glyceraldehyde 3-phosphate + Sedoheptulose 7-phosphate  (cytosol)
   Genes: WP_092075781.1 or (WP_092078310.1 and WP_092078313.1)

8. Glucose 6 phosphate isomerase, EC 5.3.1.9
   D-Glucose 6-phosphate <-> Beta D glucose 6 phosphate  (cytosol)
   Genes: WP_092075610.1

9. Beta-D-Glucose-6-phosphate NADP+ 1-oxoreductase, EC 1.1.1.49
   NADP+ + Beta D glucose 6 phosphate -> 6-phospho-D-glucono-1,5-lactone + H+ + NADPH  (cytosol)
   Genes: WP_092075605.1

10. Ribose-5-phosphate isomerase, EC 5.3.1.6
   Alpha-D-Ribose 5-phosphate <-> D-Ribulose 5-phosphate  (cytosol)
   Genes: WP_092076337.1

11. Ribulose 5-phosphate 3-epimerase, EC 5.1.3.1
   D-Ribulose 5-phosphate <-> D-Xylulose 5-phosphate  (cytosol)
   Genes: WP_092082760.1